Organism: Durio zibethinus
Source: MapMan bin assignment (PLAZA 5.0)

Genes assigned to this bin (3):
- Duzib151G0314
- Duzib212G0261
- Duzib268G0573

MapMan bin: Multi-process regulation > TOR (Target Of Rapamycin) signalling > TORC complex > regulatory component RAPTOR
Identifier: 27.10.1.2
Parent bin: Multi-process regulation > TOR (Target Of Rapamycin) signalling > TORC complex
